23S rRNA modification in Flagellimonas CMM7

Genome GCF_021390195.1 (Bacteroidota); 4 of 12 orthologous groups present.

- RlmH, 23S rRNA pseudoU1915 N3-methylase RlmH (COG1576; EC 2.1.1.177): LV704_RS16270 (WP_163422700.1, 157 aa)
- RlmL, 23S rRNA G2445 N2-methylase RlmL (COG0116; EC 2.1.1.173): LV704_RS01735 (WP_163423326.1, 388 aa)
- RlmN, 23S rRNA A2503 and tRNA A37 adenine C2-methylase RlmN (COG0820; EC 2.1.1.192): LV704_RS04215 (WP_163421587.1, 346 aa)
- RluA, 23S rRNA- or tRNA-specific pseudouridine synthase RluA (COG0564; EC 5.4.99.28;EC 5.4.99.29): LV704_RS03245 (WP_163421765.1, 341 aa), LV704_RS09445 (WP_233782197.1, 283 aa), LV704_RS16785 (WP_163422609.1, 240 aa)
Not found in this genome: RlmE (COG0293), RlmF (COG3129), RlmJ (COG2961), RlmK (COG1092), RlmM (COG2933), RlhA (COG0826), MrnC (COG1939), YhaM (COG3481)
